7-cyano-7-deazaguanine biosynthesis in Rhizobium rosettiformans

Class: Purine metabolism. Proteins placed by automatic annotation (unreviewed entries).

Member: 6-carboxytetrahydropterin synthase (EC 4.1.2.50). Genes: HNR26_003640 (A0A7W8HUL4)
  7,8-dihydroneopterin 3'-triphosphate + H2O = 6-carboxy-5,6,7,8-tetrahydropterin + triphosphate + acetaldehyde + 2 H(+) [RHEA:27966]
